One subsystem of Gut microbiome atlas model msp_0526, a genome-scale metabolic model of unclassified Clostridiales 4 (metagenomic species pangenome msp_0526): 3 reactions.
The model file names no subsystems; reactions are grouped by the subsystem or pathway that their identifiers have in BiGG, VMH, KEGG or MetaCyc, so a group may be only a fragment of its pathway.

1. Acetyl-CoA:orthophosphate acetyltransferase, EC 2.3.1.8
   Phosphate + Acetyl-CoA + H+ ⇌ CoA + Acetylphosphate  (cytosol)

2. ATP:acetate phosphotransferase, EC 2.7.2.1, 2.7.2.15
   ADP + Acetylphosphate → ATP + Acetate + H+  (cytosol)

3. rxn01758
   H2O + NAD + 3-Sulfinoalanine → NADH + H+ + L-Cysteate  (cytosol)

Subsystem: Taurine and hypotaurine metabolism